# A6IGL8
Organism: Rattus norvegicus (translated from human by orthology)
Evidence: text mining, prediction, high-throughput screens or automatic expansion of pathway diagrams; not curated as such by hand
Identifier: A6IGL8

Text-mined or predicted regulation:
1. Transcription factors without a cited paper, each regulates transcription of A6IGL8: A0A8I5ZMQ8, Egr1, Fos, Gata2, Runx1 [PAZAR, DoRothEA confidence D]; A0A8I6APA0, A6IXY6, A6JX14, Gata6, Hhex, Hnf1b, Nr1h2, Prdm1, Prox1, Sox11, Twist1 [ReMap, DoRothEA confidence D]; A6K7B1 [ENCODE-proximal]; Cdx2 [HOCOMOCO, ReMap, DoRothEA confidence C]; Ep300 [ENCODE-distal]; Foxa1 [ARACNe-GTEx, ENCODE-proximal, HOCOMOCO, PAZAR, DoRothEA confidence B]; Hnf4a [ARACNe-GTEx, PAZAR, ReMap, DoRothEA confidence B]